A KEGG organism pathway
Organism: Corynebacterium halotolerans (Prokaryotes > Bacteria > Actinomycetota > Corynebacterium)
Projected from a reference pathway through KEGG orthologs, so not all of it need apply to this organism.

[Reaction sequence 1]
(1) Pantothenate => D-4'-Phosphopantothenate. ATP + Pantothenate <=> ADP + D-4'-Phosphopantothenate (R03018, EC 2.7.1.33). Catalysed by type I pantothenate kinase: A605_04950.
(2) D-4'-Phosphopantothenate => (R)-4'-Phosphopantothenoyl-L-cysteine. CTP + D-4'-Phosphopantothenate + L-Cysteine <=> CMP + Diphosphate + (R)-4'-Phosphopantothenoyl-L-cysteine (R04231, EC 6.3.2.5). Catalysed by phosphopantothenoylcysteine decarboxylase / phosphopantothenate---cysteine ligase: A605_07790.
(3) (R)-4'-Phosphopantothenoyl-L-cysteine => Pantetheine 4'-phosphate. (R)-4'-Phosphopantothenoyl-L-cysteine <=> Pantetheine 4'-phosphate + CO2 (R03269, EC 4.1.1.36). Catalysed by phosphopantothenoylcysteine decarboxylase / phosphopantothenate---cysteine ligase: A605_07790.
(4) Pantetheine 4'-phosphate <=> Dephospho-CoA. ATP + Pantetheine 4'-phosphate <=> Diphosphate + Dephospho-CoA (R03035, EC 2.7.7.3). Catalysed by pantetheine-phosphate adenylyltransferase: coaD (A605_06675).
(5) Dephospho-CoA => CoA. ATP + Dephospho-CoA <=> ADP + CoA (R00130, EC 2.7.1.24). Catalysed by dephospho-CoA kinase: coaE (A605_06750).

[Reaction sequence 2 (genes listed for only part of it)]
(1) L-Valine <=> 3-Methyl-2-oxobutanoic acid. L-Valine + 2-Oxoglutarate <=> 3-Methyl-2-oxobutanoic acid + L-Glutamate (R01214, EC 2.6.1.42). Catalysed by branched-chain amino acid aminotransferase: A605_09655.
(2) 3-Methyl-2-oxobutanoic acid => 2-Dehydropantoate. Reaction R01226. No gene is listed for this step.
(3) 2-Dehydropantoate <=> (R)-Pantoate. (R)-Pantoate + NADP+ <=> 2-Dehydropantoate + NADPH + H+ (R02472, EC 1.1.1.169). Catalysed by 2-dehydropantoate 2-reductase: A605_05410.
(4) New starting compound: L-Aspartate => beta-Alanine. Reaction R00489. No gene is listed for this step.
(5) (R)-Pantoate + beta-Alanine => Pantothenate. ATP + (R)-Pantoate + beta-Alanine <=> AMP + Diphosphate + Pantothenate (R02473, EC 6.3.2.1). Catalysed by pantoate--beta-alanine ligase: A605_12230.

[Further reactions]
  3-Aminopropanal => beta-Alanine. 3-Aminopropanal + NAD+ + H2O <=> beta-Alanine + NADH + H+ (R00904, EC 1.2.1.3). Catalysed by aldehyde dehydrogenase (NAD+): A605_00840, A605_02615.
  CoA + Apo-[acyl-carrier protein] => Acyl-carrier protein + Adenosine 3',5'-bisphosphate. CoA + Apo-[acyl-carrier protein] <=> Adenosine 3',5'-bisphosphate + Acyl-carrier protein (R01625, EC 2.7.8.7). Catalysed by holo-[acyl-carrier protein] synthase: acpS (A605_11515); enterobactin synthetase component D / holo-[acyl-carrier protein] synthase: A605_08605.
  Acyl-carrier protein => Pantetheine 4'-phosphate + Apo-[acyl-carrier protein]. Acyl-carrier protein + H2O <=> Pantetheine 4'-phosphate + Apo-[acyl-carrier protein] (R01623, EC 3.1.4.14). Catalysed by [acyl-carrier-protein] phosphodiesterase: A605_08610.
  Pyruvate => (S)-2-Acetolactate. (S)-2-Acetolactate + CO2 <=> 2 Pyruvate (R00226, EC 2.2.1.6). Catalysed by acetolactate synthase I/II/III large subunit: A605_06465; acetolactate synthase I/III small subunit: ilvH (A605_06470).
  (S)-2-Acetolactate => (R)-2,3-Dihydroxy-3-methylbutanoate. (R)-2,3-Dihydroxy-3-methylbutanoate + NADP+ <=> (S)-2-Acetolactate + NADPH + H+ (R04439, EC 1.1.1.86). Catalysed by ketol-acid reductoisomerase: A605_06475.
  (R)-2,3-Dihydroxy-3-methylbutanoate => 3-Methyl-2-oxobutanoic acid. (R)-2,3-Dihydroxy-3-methylbutanoate <=> 3-Methyl-2-oxobutanoic acid + H2O (R04441, EC 4.2.1.9). Catalysed by dihydroxy-acid dehydratase: A605_06450, A605_11735.
  Pantetheine => Pantetheine 4'-phosphate. ATP + Pantetheine <=> ADP + Pantetheine 4'-phosphate (R02971, EC 2.7.1.33). Catalysed by type I pantothenate kinase: A605_04950.
  N-((R)-Pantothenoyl)-L-cysteine => (R)-4'-Phosphopantothenoyl-L-cysteine. ATP + N-((R)-Pantothenoyl)-L-cysteine <=> ADP + (R)-4'-Phosphopantothenoyl-L-cysteine (R04391, EC 2.7.1.33). Catalysed by type I pantothenate kinase: A605_04950.

Name of this pathway: Pantothenate and CoA biosynthesis - Corynebacterium halotolerans
KEGG pathway chn00770
Class: Metabolism > Metabolism of cofactors and vitamins

[Modules complete in this genome]
  Valine/isoleucine biosynthesis, pyruvate => valine / 2-oxobutanoate => isoleucine (M00019)
  Coenzyme A biosynthesis, pantothenate => CoA (M00120)
